Pentose phosphate pathway in Beggiatoa alba B18LD
Subsystem of EMBL GEMs Beggiatoa alba B18LD, a genome-scale metabolic model of Beggiatoa alba B18LD. It holds 5 reactions and 4 genes.
The model file names no subsystems; reactions are grouped by the subsystem or pathway that their identifiers have in BiGG, VMH, KEGG or MetaCyc, so a group may be only a fragment of its pathway.

reaction | equation | compartment | EC | gene rule | PMID
G6PI: Glucose 6 phosphate isomerase | D-Glucose 6-phosphate <-> Beta D glucose 6 phosphate | cytosol | 5.3.1.9 | WP_002685181.1 | -
RPI: Ribose-5-phosphate isomerase | Alpha-D-Ribose 5-phosphate <-> D-Ribulose 5-phosphate | cytosol | 5.3.1.6 | WP_040295758.1 | -
RPE: Ribulose 5-phosphate 3-epimerase | D-Ribulose 5-phosphate <-> D-Xylulose 5-phosphate | cytosol | 5.1.3.1 | WP_002684226.1 | -
TKT1: Transketolase | Alpha-D-Ribose 5-phosphate + D-Xylulose 5-phosphate <-> Glyceraldehyde 3-phosphate + Sedoheptulose 7-phosphate | cytosol | 2.2.1.1 | WP_002684722.1 | -
TKT2: Transketolase | D-Erythrose 4-phosphate + D-Xylulose 5-phosphate <-> D-Fructose 6-phosphate + Glyceraldehyde 3-phosphate | cytosol | 2.2.1.1 | WP_002684722.1 | -